# Laceyella sacchari FBKL4.014

Carbohydrate-active enzymes of this genome, by CAZy family (locus or protein name [GenBank protein]).
Taxonomy ID: 37482
Lineage: cellular organisms; Bacteria; Bacillati; Bacillota; Bacilli; Caryophanales; Thermoactinomycetaceae; Laceyella
Glycoside Hydrolases (GH) in 22 proteins; GlycosylTransferases (GT) in 17 proteins; Carbohydrate Esterases (CE) in 8 proteins; Carbohydrate-Binding Modules (CBM) in 9 proteins

GH3
  NYR52_06375 (NagZ) [UWE04751.1]
  NYR52_08205 [UWE05086.1]
  NYR52_13040 (NagZ) [UWE03037.1]
GH4
  NYR52_04355 [UWE04392.1]
GH13
  NYR52_07940 [UWE05035.1]
  NYR52_10425 (TreC) [UWE02564.1]
GH15
  NYR52_14290 [UWE03268.1]
GH18
  NYR52_07800 [UWE05009.1]
GH23
  NYR52_04905 [UWE04493.1]
  NYR52_14085 [UWE03228.1]
GH25
  NYR52_05815 [UWE04650.1]
GH64
  NYR52_03645 (fragment) [UWE04262.1]
GH123
  NYR52_09280 [UWE02384.1]
GH170
  NYR52_09880 [UWE02497.1]
GH171
  NYR52_00750 [UWE03777.1]
GHnc
  NYR52_10495 [UWE02578.1]
  NYR52_02715 [UWE04096.1]
GHnc+GH46
  NYR52_03790 [UWE04289.1]
GT1
  NYR52_08645 [UWE02267.1]
GT2
  NYR52_08810 [UWE05212.1]
GT4
  NYR52_07575 (BshA) [UWE04967.1]
  NYR52_15725 [UWE03528.1]
  NYR52_15600 [UWE03504.1]
  NYR52_15760 [UWE03533.1]
GT28
  NYR52_11245 (MurG) [UWE02711.1]
  NYR52_02315 [UWE04021.1]
  NYR52_13285 [UWE03085.1]
GT51
  NYR52_12985 [UWE03026.1]
  NYR52_13805 [UWE03174.1]
  NYR52_16200 [UWE03614.1]
  NYR52_12990 [UWE03027.1]
GT119
  NYR52_11250 (SpovE) [UWE02712.1]
  NYR52_11735 (RodA) [UWE02800.1]
  NYR52_11740 (FtsW) [UWE02801.1]
GT121
  NYR52_02055 [UWE05137.1]
CE4
  NYR52_06105 [UWE04704.1]
  NYR52_03635 [UWE05149.1]
  NYR52_01410 (PdaB) [UWE03899.1]
  NYR52_04445 [UWE04410.1]
  NYR52_09790 [UWE02481.1]
CE9
  NYR52_08175 (NagA) [UWE05080.1]
  NYR52_09225 [UWE02373.1]
CE14
  NYR52_07570 (Bshb1) [UWE04966.1]
CBM12+GH18
  NYR52_02750 [UWE04103.1]
  NYR52_01750 [UWE03930.1]
CBM50
  NYR52_05860 [UWE04659.1]
  NYR52_06045 [UWE04692.1]
  NYR52_16000 [UWE03577.1]
  NYR52_02060 [UWE03974.1]
CBM50+CBM50+GH18
  NYR52_03135 [UWE04173.1]
CBM61
  NYR52_03820 [UWE04295.1]
  NYR52_03660 [UWE04265.1]